Nucleotide excision repair - Rothia dentocariosa
KEGG pathway rdn03420
Organism: Rothia dentocariosa (Prokaryotes > Bacteria > Actinomycetota > Rothia)
The steps and any description are KEGG's general ones. This genome's genes are matched to them by orthology.
Class: Genetic Information Processing > Replication and repair

[Genes]
* mfd (HMPREF0733_11480): transcription-repair coupling factor [K03723; EC 5.6.2.4]
* uvrA (HMPREF0733_12045): excinuclease ABC, A subunit [K03701]
* uvrB (HMPREF0733_11837): excinuclease ABC, B subunit [K03702]
* uvrC (HMPREF0733_11865): excinuclease ABC, C subunit [K03703]
* HMPREF0733_10090: UvrD/REP helicase [K03657; EC 5.6.2.4]
* HMPREF0733_10092: UvrD/REP helicase [K03657; EC 5.6.2.4]
* pcrA (HMPREF0733_10538): ATP-dependent DNA helicase PcrA [K03657; EC 5.6.2.4]
* ligA (HMPREF0733_11501): DNA ligase (NAD+) [K01972; EC 6.5.1.2]
